Glyoxylate and dicarboxylate metabolism - Parabacteroides goldsteinii
KEGG pathway pgol00630
Organism: Parabacteroides goldsteinii (Prokaryotes > Bacteria > Bacteroidota > Parabacteroides)
Genes are placed on KEGG's reference pathway by orthology. The organism may not use every step.
Class: Metabolism > Carbohydrate metabolism

[Glyoxylate cycle (module M00012, partly present)]
1. Acetyl-CoA + Oxaloacetate <=> Citrate. Citrate + CoA <=> Acetyl-CoA + H2O + Oxaloacetate (R00351, EC 2.3.3.1, 2.3.3.5). Catalysed by citrate synthase: K6V26_07085.
2. Citrate <=> cis-Aconitate. Citrate <=> cis-Aconitate + H2O (R01325, EC 4.2.1.3). Catalysed by aconitate hydratase: K6V26_07075.
3. cis-Aconitate <=> Isocitrate. Isocitrate <=> cis-Aconitate + H2O (R01900, EC 4.2.1.3). Catalysed by aconitate hydratase: K6V26_07075.
4. Isocitrate => Glyoxylate. Reaction R00479. No gene is listed for this step.
5. Acetyl-CoA + Glyoxylate => (S)-Malate. Reaction R00472 or R00473 then R10612. No gene is listed for this step.
6. (S)-Malate <=> Oxaloacetate. (S)-Malate + NAD+ <=> Oxaloacetate + NADH + H+ (R00342, EC 1.1.1.37). Catalysed by malate dehydrogenase: mdh (K6V26_02025), K6V26_08230.

[Propanoyl-CoA metabolism, propanoyl-CoA => succinyl-CoA (module M00741, partly present)]
1. Propanoyl-CoA => (S)-Methylmalonyl-CoA. ATP + Propanoyl-CoA + HCO3- <=> ADP + Orthophosphate + (S)-Methylmalonyl-CoA (R01859, EC 6.4.1.3). Catalysed by propionyl-CoA carboxylase beta subunit: K6V26_08605, K6V26_19740.
2. (S)-Methylmalonyl-CoA => (R)-Methylmalonyl-CoA. (R)-Methylmalonyl-CoA <=> (S)-Methylmalonyl-CoA (R02765, EC 5.1.99.1). Catalysed by methylmalonyl-CoA/ethylmalonyl-CoA epimerase: mce (K6V26_03875).
3. (R)-Methylmalonyl-CoA <=> Succinyl-CoA (R00833, EC 5.4.99.2). Catalysed by methylmalonyl-CoA mutase: mutA (K6V26_27965), scpA (K6V26_27970).

[Further reactions]
* (2S)-Ethylmalonyl-CoA <=> (2R)-Ethylmalonyl-CoA (R09979, EC 5.1.99.1). Catalysed by methylmalonyl-CoA/ethylmalonyl-CoA epimerase: mce.
* 2-Phosphoglycolate => Glycolate. 2-Phosphoglycolate + H2O <=> Glycolate + Orthophosphate (R01334, EC 3.1.3.18). Catalysed by phosphoglycolate phosphatase: K6V26_01380, K6V26_28135.
* Hydrogen peroxide => Oxygen. 2 Hydrogen peroxide <=> Oxygen + 2 H2O (R00009, EC 1.11.1.6). Catalysed by catalase: K6V26_10810.
* Glycine => L-Serine. 5,10-Methylenetetrahydrofolate + Glycine + H2O <=> Tetrahydrofolate + L-Serine (R00945, EC 2.1.2.1). Catalysed by glycine hydroxymethyltransferase: K6V26_10965.
* Glycine => Ammonia. Glycine + Tetrahydrofolate + NAD+ <=> 5,10-Methylenetetrahydrofolate + Ammonia + CO2 + NADH + H+ (R01221, EC 1.4.1.27). Catalysed by glycine cleavage system P protein (glycine dehydrogenase): gcvP (K6V26_02825); dihydrolipoyl dehydrogenase: lpdA (K6V26_08115), lpdA (K6V26_22775); glycine cleavage system T protein (aminomethyltransferase): gcvT (K6V26_05570); glycine cleavage system H protein: gcvH (K6V26_23905).
* Glycolaldehyde <=> Glycolate. Glycolaldehyde + NAD+ + H2O <=> Glycolate + NADH + H+ (R01333, EC 1.2.1.21). Catalysed by lactaldehyde dehydrogenase / glycolaldehyde dehydrogenase: aldA (K6V26_06910).
* L-Glutamate => L-Glutamine. ATP + L-Glutamate + Ammonia <=> ADP + Orthophosphate + L-Glutamine (R00253, EC 6.3.1.2). Catalysed by glutamine synthetase: K6V26_04515, K6V26_12990, K6V26_16975.
* Hydroxypyruvate <=> 2-Hydroxy-3-oxopropanoate (R01394, EC 5.3.1.22). Catalysed by hydroxypyruvate isomerase: K6V26_22985.
* D-Glycerate => 2-Phospho-D-glycerate. D-Glycerate + ATP <=> 2-Phospho-D-glycerate + ADP (R08572, EC 2.7.1.165). Catalysed by glycerate 2-kinase: K6V26_14565.
* Acetate => Acetyl-CoA. ATP + Acetate + CoA <=> AMP + Diphosphate + Acetyl-CoA (R00235, EC 6.2.1.1). Catalysed by acetyl-CoA synthetase: K6V26_00890.
* 4-Hydroxy-2-oxoglutarate <=> Pyruvate + Glyoxylate (R00470, EC 4.1.3.42). Catalysed by 2-dehydro-3-deoxyphosphogluconate aldolase / (4S)-4-hydroxy-2-oxoglutarate aldolase: K6V26_24195.
* Ethylene glycol <=> Glycolaldehyde. Ethylene glycol + NAD+ <=> Glycolaldehyde + NADH + H+ (R01781, EC 1.1.1.77). Catalysed by lactaldehyde reductase: fucO (K6V26_03015).
* meso-Tartaric acid <=> 2-Hydroxy-3-oxosuccinate. meso-Tartaric acid + NAD+ <=> 2-Hydroxy-3-oxosuccinate + NADH + H+ (R02545, EC 1.1.1.93). Catalysed by tartrate dehydrogenase/decarboxylase / D-malate dehydrogenase: K6V26_16590.
* (R,R)-Tartaric acid <=> 2-Hydroxy-3-oxosuccinate. (R,R)-Tartaric acid + NAD+ <=> 2-Hydroxy-3-oxosuccinate + NADH + H+ (R06180, EC 1.1.1.93). Catalysed by tartrate dehydrogenase/decarboxylase / D-malate dehydrogenase: K6V26_16590.

[Modules complete in this genome]
* Glycine cleavage system (M00621)
